Propanoate degradation in Macrococcus epidermidis

Class: Organic acid metabolism. Proteins placed by automatic annotation (unreviewed entries).

Member: aconitate hydratase (EC 4.2.1.3); 2-methylisocitrate dehydratase (EC 4.2.1.99). Genes: acnA (BHU61_04010, A0A327ZWN2)
  citrate = D-threo-isocitrate [RHEA:10336]
  (2S,3R)-3-hydroxybutane-1,2,3-tricarboxylate = 2-methyl-cis-aconitate + H2O [RHEA:17941]
